# Enzyme classification > EC_3 hydrolases > EC_3.1 hydrolase acting on ester bond

Organism: Eragrostis curvula
Source: MapMan bin assignment (PLAZA 5.0)

Genes assigned to this bin (28):
EJB05_08354, EJB05_13160, EJB05_16551, EJB05_17363, EJB05_23365, EJB05_24210, EJB05_24882, EJB05_25455, EJB05_30563, EJB05_31775, EJB05_31779, EJB05_36764, EJB05_39816, EJB05_39940, EJB05_39946, EJB05_39948, EJB05_39949, EJB05_39950, EJB05_41337, EJB05_41427, EJB05_41846, EJB05_43030, EJB05_43745, EJB05_44687, EJB05_49005,
EJB05_50465, EJB05_55259, EJB05_56402

Identifier: 50.3.1
Parent bin: Enzyme classification > EC_3 hydrolases
